Organism: Chenopodium quinoa
Source: MapMan bin assignment (PLAZA 5.0)

Genes assigned to this bin (2):
- AUR62022080
- AUR62001250

MapMan bin: Protein homeostasis > autophagy > phagophore expansion > ATG12-ATG5-ATG16 conjugation system > regulatory factor (ATG16)
Identifier: 19.3.3.3.3
Parent bin: Protein homeostasis > autophagy > phagophore expansion > ATG12-ATG5-ATG16 conjugation system
